KDO(2)-lipid A biosynthesis in Aliikangiella marina

Class: Glycolipid biosynthesis. Proteins placed by automatic annotation (unreviewed entries).

Sub-pathway: KDO(2)-lipid A from CMP-3-deoxy-D-manno-octulosonate and lipid IV(A)
Step 3 of 4: Kdo2-lipid IVA acyltransferase (EC 2.3.1.241). Genes: lpxL (FLL45_05830, A0A545TJX1)
  an alpha-Kdo-(2->4)-alpha-Kdo-(2->6)-lipid IVA + a fatty acyl-[ACP] = an alpha-Kdo-(2->4)-alpha-Kdo-(2->6)-(acyl)-lipid IVA + holo-[ACP] [RHEA:69396]

Not placed at a step:
Other members. Genes: acpP (FLL45_05690, A0A545TJS6)
